flavin biosynthesis I (bacteria and plants)

Organism: Arabidopsis thaliana Ler
Source: LerCyc enzyme list, placed on PMN pathways by enzyme name (computationally predicted pathway/genome database)

Identifier: RIBOSYN2-PWY
Synonyms: riboflavin, FMN and FAD biosynthesis; vitamin B2 biosynthesis
Pathway class: Flavin Biosynthesis
Evidence in the reference record: experimental

Summary (from the reference record of this pathway):
General background: Riboflavin (vitamin B2) is produced exclusively in microorganisms and plants and has to be taken up by humans through their diet. In addition, a large amount of riboflavin is manufactured biotechnically to satisfy the need for this vitamin in human and animal nutrition and as a food colorant [PMID 16010344]. Riboflavin is the precursor for the flavocoenzymes FMN and FAD which constitute essential cofactors in crucial life processes in all organisms such as electron transport, photosynthesis, fatty acid oxidation and vitamin metabolism [PMID 16183635]. About the pathway: The biosynthesis of riboflavin is fed by two branches and is built from one molecule of GTP and two molecules of ribulose 5-phosphate. The first committed step in the pathway is catalyzed by GTP cyclohydrolase II which is a bifunctional enzyme also expressing 3,4-dihydroxy-2-butanone 4-phosphate synthase activity. Therefore the enzyme catalyzes the first steps in both branches, i.e. the formation of the pyrimidine and of the carbohydrate from GTP and ribulose-5-phosphate, respectively [PMID 7642114] [PMID 10783978]. The deamination of the reaction product 2,5-diamino-6-ribosylamino-4(3H)-pyrimidinone 5'-phosphate to form 5-amino-6-ribosylamino-2,4(1H,3H)-pyrimidinedione 5'-phosphate is carried out by diaminohydroxyphosphoribosylaminopyrimidine deaminase which activity has been demonstrated in Arabidopsis thaliana [PMID 15208317]. The further metabolization to 5-amino-6-ribitylamino-2,4(1H,3H)-pyrimidinedione occurs by the consecutive action of a reductase and a phosphatase which both have not yet been identified in Arabidopsis. The condensation of that pyrimidine derivative with 3,4-dihydroxy-2-butanone-4-phosphate (from the ribulose 5-phosphate branch) to afford 6,7-dimethyl-8-ribityllumazine is carried out by 6,7-dimethyl-8-ribityllumazine (DMRL) synthase [PMID 10419541], an enzyme with a complex structure of 60 identical 16.5-kDa subunits [PMID 10595538]. The following dismutation of 6,7-dimethyl-8-ribityllumazine to form riboflavin is catalyzed by riboflavin synthase. The dismutation side-product 5-amino-6-ribitylamino-2,4(1H,3H)-pyrimidinedione is than recycled and fed back to the riboflavin biosynthetic route [PMID 15927885]. Beyond the scope of riboflavin biosynthesis the formation of the flavocoenzymes FMN and FAD is catalyzed by two phosphotransferases, i.e. riboflavin kinase and FMN adenylyltransferase, respectively. The former enzyme has been identified and characterized in Arabidopsis actually demonstrating the bifunctional nature of the enzyme as riboflavin synthase/FMN hydrolase [PMID 16183635].

Reaction steps:
1. 4 H2O + GTP => 3 H+ + 2 phosphate + 2,5-diamino-6-(5-phospho-D-ribosylamino)pyrimidin-4(3H)-one + formate (EC 3.5.4.25; GTP-CYCLOHYDRO-II-RXN)
   enzyme: GTP cyclohydrolase II, encoded by GENE-AXX17_AT5G59170, GENE-AXX17_AT5G63900
2. H+ + H2O + 2,5-diamino-6-(5-phospho-D-ribosylamino)pyrimidin-4(3H)-one => 5-amino-6-(5-phospho-D-ribosylamino)uracil + ammonium (EC 3.5.4.26; RIBOFLAVINSYNDEAM-RXN)
   enzyme: diaminohydroxyphosphoribosylaminopyrimidine deaminase, encoded by GENE-AXX17_AT5G49930, GENE-AXX17_AT4G24290
3. 5-amino-6-(5-phospho-D-ribosylamino)uracil + NADPH + H+ => 5-amino-6-(5-phospho-D-ribitylamino)uracil + NADP+ (EC 1.1.1.193; RIBOFLAVINSYNREDUC-RXN)
   enzyme: 5-amino-6-(5-phosphoribosylamino)uracil reductase, encoded by GENE-AXX17_AT3G41370
4. 5-amino-6-(5-phospho-D-ribitylamino)uracil + H2O => 5-amino-6-(D-ribitylamino)uracil + phosphate (EC 3.1.3.104; RIBOPHOSPHAT-RXN)
   enzyme: 5-amino-6-(5-phospho-D-ribitylamino)uracil phosphatase, encoded by GENE-AXX17_AT4G13060, GENE-AXX17_AT3G10850
5. D-ribulose 5-phosphate => H+ + formate + 1-deoxy-L-glycero-tetrulose 4-phosphate (EC 4.1.99.12; DIOHBUTANONEPSYN-RXN)
   enzyme: 3,4-dihydroxy-2-butanone-4-phosphate synthase, encoded by GENE-AXX17_AT5G63900
6. 5-amino-6-(D-ribitylamino)uracil + 1-deoxy-L-glycero-tetrulose 4-phosphate => H+ + 6,7-dimethyl-8-(1-D-ribityl)lumazine + phosphate + 2 H2O (EC 2.5.1.78; LUMAZINESYN-RXN)
   enzyme: 6,7-dimethyl-8-ribityllumazine synthase, encoded by GENE-AXX17_AT2G41590
   follows step 4
7. H+ + 2 6,7-dimethyl-8-(1-D-ribityl)lumazine => 5-amino-6-(D-ribitylamino)uracil + riboflavin (EC 2.5.1.9; RIBOFLAVIN-SYN-RXN)
   enzyme: riboflavin synthase, encoded by GENE-AXX17_AT2G16070
8. ATP + riboflavin => FMN + ADP + H+ (EC 2.7.1.26; RIBOFLAVINKIN-RXN)
   enzyme: riboflavin kinase, encoded by GENE-AXX17_AT3G42530, GENE-AXX17_AT4G24890
9. FMN + ATP + H+ <=> FAD + diphosphate (EC 2.7.7.2; FADSYN-RXN)
   enzyme: FMN adenylyltransferase, encoded by GENE-AXX17_AT5G22880, GENE-AXX17_AT5G08160

Genes (13): GENE-AXX17_AT5G59170, GENE-AXX17_AT5G63900, GENE-AXX17_AT5G49930, GENE-AXX17_AT4G24290, GENE-AXX17_AT3G41370, GENE-AXX17_AT4G13060, GENE-AXX17_AT3G10850, GENE-AXX17_AT2G41590, GENE-AXX17_AT2G16070, GENE-AXX17_AT3G42530, GENE-AXX17_AT4G24890, GENE-AXX17_AT5G22880, GENE-AXX17_AT5G08160
